UMP biosynthesis via salvage pathway in Pacificispira spongiicola

Class: Pyrimidine metabolism. Proteins placed by automatic annotation (unreviewed entries).

Sub-pathway: UMP from uracil
Step 1 of 1: uracil phosphoribosyltransferase (EC 2.4.2.9). Genes: upp (HH303_13120, A0A7Y0HG92)
  UMP + diphosphate = 5-phospho-alpha-D-ribose 1-diphosphate + uracil [RHEA:13017]
